MapMan bin: RNA processing > RNA modification > pseudouridylation
Species: Hordeum vulgare
Database: MapMan bin assignment (PLAZA 5.0)
Identifier: 16.5.3
Parent bin: RNA processing > RNA modification
Child terms with annotated genes: RNA processing > RNA modification > pseudouridylation > tRNA pseudouridine synthase (TruA) (6); RNA processing > RNA modification > pseudouridylation > tRNA pseudouridine synthase (TruB) (1); RNA processing > RNA modification > pseudouridylation > tRNA pseudouridine synthase (TruD) (2); RNA processing > RNA modification > pseudouridylation > dual-specificity tRNA/rRNA pseudouridine synthase (RluA) (6); RNA processing > RNA modification > pseudouridylation > tRNA pseudouridine synthase (Pus10) (1)

RNA processing > RNA modification > pseudouridylation > tRNA pseudouridine synthase (TruA) (6):
- Horvu_MOREX_1H01G211400
- Horvu_MOREX_3H01G100800
- Horvu_MOREX_4H01G265600
- Horvu_MOREX_5H01G177200
- Horvu_MOREX_6H01G383800
- Horvu_MOREX_7H01G654700

RNA processing > RNA modification > pseudouridylation > tRNA pseudouridine synthase (TruB) (1):
Horvu_MOREX_1H01G024600

RNA processing > RNA modification > pseudouridylation > tRNA pseudouridine synthase (TruD) (2):
Horvu_MOREX_3H01G457300, Horvu_MOREX_1H01G502600

RNA processing > RNA modification > pseudouridylation > dual-specificity tRNA/rRNA pseudouridine synthase (RluA) (6):
Horvu_MOREX_5H01G272800, Horvu_MOREX_7H01G710000, Horvu_MOREX_5H01G626100, Horvu_MOREX_4H01G311500, Horvu_MOREX_5H01G144300, Horvu_MOREX_7H01G314500

RNA processing > RNA modification > pseudouridylation > tRNA pseudouridine synthase (Pus10) (1):
Horvu_MOREX_2H01G586400
